Organism: Pengzhenrongella frigida. Proteins placed by automatic annotation (unreviewed entries).

Sub-pathway: adenosylcobalamin from cob(II)yrinate a,c-diamide
Step 2 of 7: corrinoid adenosyltransferase (EC 2.5.1.17). Genes: EUA98_14810 (A0A4Q5MX73)
  2 cob(II)yrinate a,c diamide + reduced [electron-transfer flavoprotein] + 2 ATP = 2 adenosylcob(III)yrinate a,c-diamide + 2 triphosphate + oxidized [electron-transfer flavoprotein] + 3 H(+) [RHEA:11528]
  2 cob(II)alamin + reduced [electron-transfer flavoprotein] + 2 ATP = 2 adenosylcob(III)alamin + 2 triphosphate + oxidized [electron-transfer flavoprotein] + 3 H(+) [RHEA:28671]

Pathway: adenosylcobalamin biosynthesis (cofactor biosynthesis) in Pengzhenrongella frigida.
